Organism: Acetomicrobium hydrogeniformans ATCC BAA-1850. Proteins placed by automatic annotation (unreviewed entries).

Sub-pathway: prephenate from chorismate
Step 1 of 1: chorismate mutase (EC 5.4.99.5); prephenate dehydratase (EC 4.2.1.51). Genes: HMPREF1705_04449 (A0A0T5XA47)
  chorismate = prephenate [RHEA:13897]
  prephenate + H(+) = 3-phenylpyruvate + CO2 + H2O [RHEA:21648]

Pathway: prephenate biosynthesis (metabolic intermediate biosynthesis) in Acetomicrobium hydrogeniformans ATCC BAA-1850.
